Glycolysis / Gluconeogenesis in Polynucleobacter duraquae MWH MoK4
Subsystem of EMBL GEMs Polynucleobacter duraquae MWH MoK4, a genome-scale metabolic model of Polynucleobacter duraquae MWH MoK4. It holds 14 reactions and 16 genes.
The model file names no subsystems; reactions are grouped by the subsystem or pathway that their identifiers have in BiGG, VMH, KEGG or MetaCyc, so a group may be only a fragment of its pathway.

reaction | equation | compartment | EC | gene rule | PMID
ENO: Enolase | D-Glycerate 2-phosphate <=> H2O + Phosphoenolpyruvate | cytosol | 4.2.1.11 | WP_046330177.1 | -
PYK: Pyruvate kinase | ADP + H+ + Phosphoenolpyruvate => ATP + Pyruvate | cytosol | 2.7.1.40 | WP_046330560.1 or WP_046330793.1 | -
PDH: Pyruvate dehydrogenase | CoA + NAD+ + Pyruvate => Acetyl-CoA + CO2 + NADH | cytosol | 2.3.1.12 | WP_046330258.1 and WP_046330259.1 and WP_052728779.1 | -
PPS: Phosphoenolpyruvate synthase | ATP + H2O + Pyruvate => AMP + 2 H+ + Phosphoenolpyruvate + Phosphate | cytosol | 2.7.9.2 | WP_046330448.1 | -
FBA: Fructose-bisphosphate aldolase | D-Fructose 1,6-bisphosphate <=> Dihydroxyacetone phosphate + Glyceraldehyde 3-phosphate | cytosol | 4.1.2.13 | WP_046330792.1 | -
TPI: Triose-phosphate isomerase | Dihydroxyacetone phosphate <=> Glyceraldehyde 3-phosphate | cytosol | 5.3.1.1 | WP_046329942.1 | -
F6PA: Fructose 6-phosphate aldolase | D-Fructose 6-phosphate <=> Dihydroxyacetone + Glyceraldehyde 3-phosphate | cytosol | 4.1.2 | - | -
GAPD: Glyceraldehyde-3-phosphate dehydrogenase | Glyceraldehyde 3-phosphate + NAD+ + Phosphate <=> 3-Phospho-D-glyceroyl phosphate + H+ + NADH | cytosol | 1.2.1.59 | WP_046331051.1 | -
PGK: Phosphoglycerate kinase | 3-Phospho-D-glycerate + ATP <=> 3-Phospho-D-glyceroyl phosphate + ADP | cytosol | 2.7.2.3 | WP_046330794.1 | -
FBP: Fructose-bisphosphatase | D-Fructose 1,6-bisphosphate + H2O => D-Fructose 6-phosphate + Phosphate | cytosol | 3.1.3.11 | WP_046329792.1 | -
G6PI3: Glucose 6 phosphate isomerase | Beta D glucose 6 phosphate <=> D-Fructose 6-phosphate | cytosol | 5.3.1.9 | WP_046329909.1 | -
PGI: Glucose-6-phosphate isomerase | D-Glucose 6-phosphate <=> D-Fructose 6-phosphate | cytosol | 5.3.1.9 | WP_046329909.1 | -
PEPCK_re: PEPCK re | GTP + Oxaloacetate => CO2 + GDP + Phosphoenolpyruvate | cytosol | 4.1.1.32 | WP_046331015.1 | -
PGM: Phosphoglycerate mutase | D-Glycerate 2-phosphate <=> 3-Phospho-D-glycerate | cytosol | 5.4.2.12 | WP_046330705.1 or WP_046330909.1 | -

Genes: WP_046330177.1, WP_046330792.1, WP_046329792.1, WP_046329909.1, WP_046331051.1, WP_046330258.1, WP_046330259.1, WP_052728779.1, WP_046331015.1, WP_046330794.1, WP_046330705.1, WP_046330909.1, WP_046330448.1, WP_046330560.1, WP_046330793.1, WP_046329942.1